Osmoregulated periplasmic glucan (OPG) biosynthesis in Rivibacter subsaxonicus

Class: Glycan metabolism. Proteins placed by automatic annotation (unreviewed entries).

Other members. Genes: EV670_3714 (A0A4Q7V7Z8)
